EMBL GEMs Porphyromonas macacae DSM 20710 JCM 13914: Reactions with no subsystem
Organism: Porphyromonas macacae DSM 20710 JCM 13914
12 reactions and 8 genes.

- Nicotinamide adenine dinucleotide + 1-Propanol <-> H+ + Nicotinamide adenine dinucleotide - reduced + Propanal in the cytosol. Alcohol dehydrogenase (propanol) (EC 1.1.1.202), no gene assigned.
- Nicotinamide adenine dinucleotide phosphate + Butanol -> Butanal + H+ + Nicotinamide adenine dinucleotide phosphate - reduced in the cytosol. Alcohol dehydrogenase (butanol) NADP depnedent (EC 1.1.1, 1.1.1.-, 1.1.1.1), encoded by WP_018359510.1.
- L-Cysteine + H+ + Nicotinamide adenine dinucleotide phosphate - reduced -> L-Alanine + Hydrogen sulfide + Nicotinamide adenine dinucleotide phosphate in the cytosol. Cysteine lyase (nadph), encoded by WP_018359712.1.
- 0.000215957 10-Formyltetrahydrofolate + 0.497466 L-Alanine + 0.000215957 S-Adenosyl-L-methionine + 0.286451 L-Arginine + 0.233442 L-Asparagine + 0.233442 L-Aspartate + 52.4155 ATP + 0.00504062 Calcium + 0.00504062 Chloride + 0.000557809 Coenzyme A + 9.68419e-05 Co2+ + 0.129292 CTP + 0.000686609 Cu2+ + 0.0886878 L-Cysteine + 0.0253397 DATP + 0.0261638 DCTP + 0.0261638 DGTP + 0.0253397 DTTP + 0.000215957 Flavin adenine dinucleotide oxidized + 0.00650293 Fe2+ + 0.00756142 Fe3+ + 0.254849 L-Glutamine + 0.254849 L-Glutamate + 0.59329 Glycine + 0.208303 GTP + 47.0666 H2O + 0.0917461 L-Histidine + 0.281354 L-Isoleucine + 0.189029 Potassium + 0.436303 L-Leucine + 0.332324 L-Lysine + 0.148832 L-Methionine + 0.00840103 Magnesium + 0.000215957 5,10-Methylenetetrahydrofolate + 0.000669178 Mn2+ + 9.68419e-05 Menaquinol 8 + 0.00177318 Nicotinamide adenine dinucleotide + 0.000432883 Nicotinamide adenine dinucleotide phosphate + 0.179414 L-Phenylalanine + 0.214074 L-Proline + 0.000215957 Pyridoxal 5'-phosphate + 0.000215957 Riboflavin + 0.208977 L-Serine + 0.004201 Sulfate + 0.000215957 5,6,7,8-Tetrahydrofolate + 0.000215957 Thiamine diphosphate + 0.245675 L-Threonine + 0.0550478 L-Tryptophan + 0.133541 L-Tyrosine + 0.0968419 Undecaprenyl-diphospho-N-acetylmuramoyl-(N-acetylglucosamine)-L-ala-D-glu-meso-2,6-diaminopimeloyl-D-ala-D-ala + 0.139553 UTP + 0.409798 L-Valine + 0.000330231 Zinc -> 52.2462 ADP + 52.2462 H+ + 52.242 Phosphate + 0.749462 Diphosphate in the cytosol. Biomass reaction, no gene assigned.
- (S)-3-Hydroxydodecanoyl-CoA <-> H2O + Trans Dodec 2 enoyl CoA in the cytosol. 3 hydroxyacyl CoA dehydratase  3 hydroxydodecanoyl CoA, no gene assigned.
- Oxidized glutathione + 2 H2O <-> 2 Reduced glutathione + Hydrogen peroxide in the extracellular space. Glutathione peroxidase, encoded by WP_018359548.1.
- Acetoacetyl-CoA + H+ + Nicotinamide adenine dinucleotide - reduced <-> Nicotinamide adenine dinucleotide + S 3 Hydroxybutyryl CoA in the cytosol. 3 hydroxyacyl CoA dehydrogenase  acetoacetyl CoA, encoded by WP_018360063.1.
- S 3 Hydroxybutyryl CoA <-> Crotonoyl-CoA + H2O in the cytosol. 3 hydroxyacyl CoA dehydratase  3 hydroxybutanoyl CoA, no gene assigned.
- 5-Formamido-1-(5-phospho-D-ribosyl)imidazole-4-carboxamide -> H2O + IMP in the cytosol. IMP cyclohydrolase (EC 3.5.4.10), encoded by WP_018359602.1.
- 3-Phospho-D-glyceroyl phosphate + ADP <-> 3-Phospho-D-glycerate + ATP in the cytosol. Phosphoglycerate kinase, encoded by WP_018359968.1.
- H+ + Nicotinamide adenine dinucleotide - reduced + 2 Nicotinamide adenine dinucleotide phosphate + Ferredoxin (reduced form 4:2) -> Nicotinamide adenine dinucleotide + 2 Nicotinamide adenine dinucleotide phosphate - reduced + Ferredoxin (oxidized form 4:2) in the cytosol. Ferredoxin : nadp reductase, encoded by WP_081612814.1.
- Coenzyme A + Pyruvate + Ferredoxin (oxidized form 4:2) <-> Acetyl-CoA + CO2 + H+ + Ferredoxin (reduced form 4:2) in the cytosol. Pyruvate synthase, encoded by WP_026215903.1.